GMP biosynthesis in Corynebacterium hindlerae

Class: Purine metabolism. Proteins placed by automatic annotation (unreviewed entries).

Sub-pathway: GMP from XMP (L-Gln route)
Step 1 of 1: GMP synthase (glutamine-hydrolyzing) (EC 6.3.5.2). Genes: guaA (HW450_04935, A0A7G5FHH3)
  XMP + L-glutamine + ATP + H2O = GMP + L-glutamate + AMP + diphosphate + 2 H(+) [RHEA:11680]
